A KEGG organism pathway
Organism: Abrus precatorius (Indian licorice) (Eukaryotes > Plants > Eudicots > Pea family)
The steps and any description are KEGG's general ones. This genome's genes are matched to them by orthology.

[Reactions]
* 2-Oxo-3-hydroxy-4-phosphobutanoate <=> O-Phospho-4-hydroxy-L-threonine. O-Phospho-4-hydroxy-L-threonine + 2-Oxoglutarate <=> 2-Oxo-3-hydroxy-4-phosphobutanoate + L-Glutamate (R05085, EC 2.6.1.52). Catalysed by phosphoserine aminotransferase: 113859186, 113869202.
* Pyridoxine phosphate => Pyridoxal phosphate. Pyridoxine phosphate + Oxygen <=> Hydrogen peroxide + Pyridoxal phosphate (R00278, EC 1.4.3.5). Catalysed by pyridoxamine 5'-phosphate oxidase: 113849639; pyridoxal 5'-phosphate synthase / NAD(P)H-hydrate epimerase: 113865935.
* D-Ribose 5-phosphate + D-Glyceraldehyde 3-phosphate + L-Glutamine => Pyridoxal phosphate. D-Ribose 5-phosphate + D-Glyceraldehyde 3-phosphate + L-Glutamine <=> Pyridoxal phosphate + L-Glutamate + 3 H2O + Orthophosphate (R10089, EC 4.3.3.6). Catalysed by pyridoxal 5'-phosphate synthase pdxS subunit: 113847965, 113857106; pyridoxal 5'-phosphate synthase pdxT subunit: 113849133.
* O-Phospho-4-hydroxy-L-threonine => 4-Hydroxy-L-threonine. O-Phospho-4-hydroxy-L-threonine + H2O <=> 4-Hydroxy-L-threonine + Orthophosphate (R05086, EC 4.2.3.1). Catalysed by threonine synthase: 113847243, 113855022.
* Pyridoxine <=> Pyridoxal. Pyridoxine + NADP+ <=> Pyridoxal + NADPH + H+ (R01708, EC 1.1.1.65). Catalysed by pyridoxine 4-dehydrogenase: 113872208.
* Pyridoxal => Pyridoxal phosphate. ATP + Pyridoxal <=> ADP + Pyridoxal phosphate (R00174, EC 2.7.1.35). Catalysed by pyridoxine kinase: 113850189.
* Pyridoxal phosphate => Pyridoxal. Pyridoxal phosphate + H2O <=> Pyridoxal + Orthophosphate (R00173, EC 3.1.3.74). Catalysed by pyridoxal phosphate phosphatase PHOSPHO2: 113849202, 113850235, 113855007, 113855452, 113856002.
* Pyridoxine <=> Pyridoxal. Pyridoxine + Oxygen <=> Pyridoxal + Hydrogen peroxide (R01711, EC 1.4.3.5). Catalysed by pyridoxamine 5'-phosphate oxidase: 113849639; pyridoxal 5'-phosphate synthase / NAD(P)H-hydrate epimerase: 113865935.
* Pyridoxine => Pyridoxine phosphate. ATP + Pyridoxine <=> ADP + Pyridoxine phosphate (R01909, EC 2.7.1.35). Catalysed by pyridoxine kinase: 113850189.
* Pyridoxine phosphate => Pyridoxine. Pyridoxine + Orthophosphate <=> Pyridoxine phosphate + H2O (R01911, EC 3.1.3.74). Catalysed by pyridoxal phosphate phosphatase PHOSPHO2: 113849202, 113850235, 113855007, 113855452, 113856002.
* Pyridoxamine phosphate => Pyridoxal phosphate. Pyridoxamine phosphate + H2O + Oxygen <=> Pyridoxal phosphate + Ammonia + Hydrogen peroxide (R00277, EC 1.4.3.5). Catalysed by pyridoxamine 5'-phosphate oxidase: 113849639; pyridoxal 5'-phosphate synthase / NAD(P)H-hydrate epimerase: 113865935.
* Pyridoxamine <=> Pyridoxal. Pyridoxamine + H2O + Oxygen <=> Pyridoxal + Ammonia + Hydrogen peroxide (R01710, EC 1.4.3.5). Catalysed by pyridoxamine 5'-phosphate oxidase: 113849639; pyridoxal 5'-phosphate synthase / NAD(P)H-hydrate epimerase: 113865935.
* Pyridoxamine => Pyridoxamine phosphate. ATP + Pyridoxamine <=> ADP + Pyridoxamine phosphate (R02493, EC 2.7.1.35). Catalysed by pyridoxine kinase: 113850189.
* Pyridoxamine phosphate => Pyridoxamine. Pyridoxamine + Orthophosphate <=> Pyridoxamine phosphate + H2O (R02494, EC 3.1.3.74). Catalysed by pyridoxal phosphate phosphatase PHOSPHO2: 113849202, 113850235, 113855007, 113855452, 113856002.

This pathway is Vitamin B6 metabolism - Abrus precatorius (Indian licorice).
KEGG pathway aprc00750
Class: Metabolism > Metabolism of cofactors and vitamins

[Modules complete in this genome]
* Pyridoxal phosphate biosynthesis, R5P + glyceraldehyde-3P + glutamine => pyridoxal-P (M00916)
